Organism: Mus musculus (translated from human by orthology)
Modification: phosphorylation
Evidence: text mining, prediction, high-throughput screens or automatic expansion of pathway diagrams; not curated as such by hand; the effect may be indirect

Proteins and sites reported downstream:
1. Stat1: Ser727 [REACH; PMID 31495563]

Upstream protein: Cdk19
Protein name: Cyclin-dependent kinase 19